Folate biosynthesis - Propionibacterium freudenreichii subsp. shermanii CIRM-BIA1
KEGG pathway pfr00790
Organism: Propionibacterium freudenreichii subsp. shermanii CIRM-BIA1 (Prokaryotes > Bacteria > Actinomycetota > Propionibacterium)
The steps and any description are KEGG's general ones. This genome's genes are matched to them by orthology.
Class: Metabolism > Metabolism of cofactors and vitamins

Tetrahydrofolate biosynthesis, GTP => THF (module M00126, partly present):
1. GTP => Formamidopyrimidine nucleoside triphosphate. GTP + H2O <=> Formamidopyrimidine nucleoside triphosphate (R00428, EC 3.5.4.16). Catalysed by GTP cyclohydrolase IA: folE (PFREUD_20310).
2. Formamidopyrimidine nucleoside triphosphate => 2,5-Diaminopyrimidine nucleoside triphosphate. Formamidopyrimidine nucleoside triphosphate + H2O <=> 2,5-Diaminopyrimidine nucleoside triphosphate + Formate (R05046, EC 3.5.4.16). Catalysed by GTP cyclohydrolase IA: folE.
3. 2,5-Diaminopyrimidine nucleoside triphosphate <=> 2,5-Diamino-6-(5'-triphosphoryl-3',4'-trihydroxy-2'-oxopentyl)-amino-4-oxopyrimidine (R05048, EC 3.5.4.16). Catalysed by GTP cyclohydrolase IA: folE.
4. 2,5-Diamino-6-(5'-triphosphoryl-3',4'-trihydroxy-2'-oxopentyl)-amino-4-oxopyrimidine => 7,8-Dihydroneopterin 3'-triphosphate. 7,8-Dihydroneopterin 3'-triphosphate + H2O <=> 2,5-Diamino-6-(5'-triphosphoryl-3',4'-trihydroxy-2'-oxopentyl)-amino-4-oxopyrimidine (R04639, EC 3.5.4.16). Catalysed by GTP cyclohydrolase IA: folE.
5. 7,8-Dihydroneopterin 3'-triphosphate => Dihydroneopterin phosphate. Reaction R04638. No gene is listed for this step.
6. Dihydroneopterin phosphate => 7,8-Dihydroneopterin. Reaction R04621. No gene is listed for this step.
7. 7,8-Dihydroneopterin => 6-(Hydroxymethyl)-7,8-dihydropterin. 7,8-Dihydroneopterin <=> Glycolaldehyde + 6-(Hydroxymethyl)-7,8-dihydropterin (R03504, EC 4.1.2.25). Catalysed by 7,8-dihydroneopterin aldolase/epimerase/oxygenase: folB (PFREUD_20280).
8. 6-(Hydroxymethyl)-7,8-dihydropterin => 6-Hydroxymethyl-7,8-dihydropterin diphosphate. ATP + 6-(Hydroxymethyl)-7,8-dihydropterin <=> AMP + 6-Hydroxymethyl-7,8-dihydropterin diphosphate (R03503, EC 2.7.6.3). Catalysed by 2-amino-4-hydroxy-6-hydroxymethyldihydropteridine diphosphokinase: folK (PFREUD_20270).
9. From the product of step 7: 6-(Hydroxymethyl)-7,8-dihydropterin => Dihydropteroate. 6-(Hydroxymethyl)-7,8-dihydropterin + 4-Aminobenzoate <=> Dihydropteroate + H2O (R03066, EC 2.5.1.15). Catalysed by dihydropteroate synthase: folP2 (PFREUD_20290).
10. From the product of step 8: 6-Hydroxymethyl-7,8-dihydropterin diphosphate => Dihydropteroate. 6-Hydroxymethyl-7,8-dihydropterin diphosphate + 4-Aminobenzoate <=> Diphosphate + Dihydropteroate (R03067, EC 2.5.1.15). Catalysed by dihydropteroate synthase: folP2.
11. Dihydropteroate => Dihydrofolate. ATP + Dihydropteroate + L-Glutamate <=> ADP + Orthophosphate + Dihydrofolate (R02237, EC 6.3.2.12, 6.3.2.17). Catalysed by dihydrofolate synthase / folylpolyglutamate synthase: folC (PFREUD_08350).
12. Dihydrofolate <=> Tetrahydrofolate. Tetrahydrofolate + NAD+ <=> Dihydrofolate + NADH + H+ (R00936, EC 1.5.1.3). Catalysed by dihydrofolate reductase: folA_(folA2) (PFREUD_07620). Alternatively: Tetrahydrofolate + NADP+ <=> Dihydrofolate + NADPH + H+ (R00939, EC 1.5.1.3). Catalysed by dihydrofolate reductase: folA_(folA2).

Further reactions:
GTP => 2,5-Diamino-6-(5-phospho-D-ribosylamino)pyrimidin-4(3H)-one. GTP + 4 H2O <=> Formate + 2,5-Diamino-6-(5-phospho-D-ribosylamino)pyrimidin-4(3H)-one + 2 Orthophosphate (R00425, EC 3.5.4.25). Catalysed by 3,4-dihydroxy 2-butanone 4-phosphate synthase / GTP cyclohydrolase II: ribAB (PFREUD_21450).
(8S)-3',8-Cyclo-7,8-dihydroguanosine 5'-triphosphate => Precursor Z. (8S)-3',8-Cyclo-7,8-dihydroguanosine 5'-triphosphate + H2O <=> Precursor Z + Diphosphate (R11372, EC 4.6.1.17). Catalysed by cyclic pyranopterin monophosphate synthase: moaC (PFREUD_21800).
Precursor Z => Molybdopterin. Precursor Z + 2 Thiocarboxy-[sulfur-carrier protein] <=> Molybdopterin + 2 Sulfur-carrier protein (R09395, EC 2.8.1.12). Catalysed by molybdopterin synthase catalytic subunit: moaE2 (PFREUD_21760).
Adenylated molybdopterin => Molybdoenzyme molybdenum cofactor. Adenylated molybdopterin + Molybdate <=> Molybdoenzyme molybdenum cofactor + AMP + H2O (R09735, EC 2.10.1.1). Catalysed by molybdopterin molybdotransferase: moeA1 (PFREUD_18000), moeA2 (PFREUD_21790).
7,8-Dihydroneopterin => 7,8-Dihydroxanthopterin. 7,8-Dihydroneopterin + Oxygen <=> 7,8-Dihydroxanthopterin + Formate + Glycolaldehyde (R11037, EC 1.13.11.81). Catalysed by 7,8-dihydroneopterin aldolase/epimerase/oxygenase: folB.
7,8-Dihydroneopterin <=> 7,8-Dihydromonapterin (R11073, EC 5.1.99.8). Catalysed by 7,8-dihydroneopterin aldolase/epimerase/oxygenase: folB.
Dihydrofolate <=> Folate. Dihydrofolate + NAD+ <=> Folate + NADH + H+ (R02235, EC 1.5.1.3). Catalysed by dihydrofolate reductase: folA_(folA2).
Folate => Tetrahydrofolate. Tetrahydrofolate + 2 NAD+ <=> Folate + 2 NADH + 2 H+ (R00937, EC 1.5.1.3). Catalysed by dihydrofolate reductase: folA_(folA2).
Tetrahydrofolate <=> THF-L-glutamate. ATP + Tetrahydrofolate + L-Glutamate <=> ADP + Orthophosphate + THF-L-glutamate (R00942, EC 6.3.2.17). Catalysed by dihydrofolate synthase / folylpolyglutamate synthase: folC.
Folate => Tetrahydrofolate. Tetrahydrofolate + 2 NADP+ <=> Folate + 2 NADPH + 2 H+ (R00940, EC 1.5.1.3). Catalysed by dihydrofolate reductase: folA_(folA2).
Dihydrofolate <=> Folate. Dihydrofolate + NADP+ <=> Folate + NADPH + H+ (R02236, EC 1.5.1.3). Catalysed by dihydrofolate reductase: folA_(folA2).
7,8-Dihydrobiopterin => Tetrahydrobiopterin. Tetrahydrobiopterin + NADP+ <=> 7,8-Dihydrobiopterin + NADPH + H+ (R11765, EC 1.5.1.3). Catalysed by dihydrofolate reductase: folA_(folA2).
Chorismate => 4-Amino-4-deoxychorismate. Chorismate + L-Glutamine <=> 4-Amino-4-deoxychorismate + L-Glutamate (R01716, EC 2.6.1.85). Catalysed by para-aminobenzoate synthetase component II: pabA (PFREUD_02250); para-aminobenzoate synthetase: PPA1976 (PFREUD_01300).
4-Amino-4-deoxychorismate => 4-Aminobenzoate. 4-Amino-4-deoxychorismate <=> 4-Aminobenzoate + Pyruvate (R05553, EC 4.1.3.38). Catalysed by 4-amino-4-deoxychorismate lyase: pabC (PFREUD_05690).
THF-polyglutamate <=> THF-polyglutamate. ATP + THF-polyglutamate(n) + L-Glutamate <=> ADP + Orthophosphate + THF-polyglutamate(n+1) (R04241, EC 6.3.2.17). Catalysed by dihydrofolate synthase / folylpolyglutamate synthase: folC.

Compounds on the reference map, across all species:
GTP; Tetrahydrofolate; 5-Phospho-alpha-D-ribose 1-diphosphate; 4-Hydroxybenzoate; Chorismate; Glycolaldehyde; Dihydrobiopterin; Tetrahydrobiopterin; Dihydrofolate; Folate; 4-Aminobenzoate; Sepiapterin; Dihydropteroate; 5,6,7,8-Tetrahydromethanopterin; 6-(Hydroxymethyl)-7,8-dihydropterin; 2,5-Diamino-6-(5-phospho-D-ribosylamino)pyrimidin-4(3H)-one; Pyrimidodiazepine; 7,8-Dihydrobiopterin; THF-polyglutamate; 6-Pyruvoyltetrahydropterin; 6-Lactoyl-5,6,7,8-tetrahydropterin; 6-Hydroxymethyl-7,8-dihydropterin diphosphate; 7,8-Dihydroneopterin; 7,8-Dihydroneopterin 3'-triphosphate; Formamidopyrimidine nucleoside triphosphate; 2,5-Diaminopyrimidine nucleoside triphosphate; Molybdopterin; Dihydroneopterin phosphate; Neopterin; 7,8-Dihydromethanopterin; 2,5-Diamino-6-(5'-triphosphoryl-3',4'-trihydroxy-2'-oxopentyl)-amino-4-oxopyrimidine; Biopterin; THF-L-glutamate; 4-Amino-4-deoxychorismate; 4a-Hydroxytetrahydrobiopterin; 7-Cyano-7-carbaguanine; 7-Aminomethyl-7-carbaguanine; Molybdoenzyme molybdenum cofactor; Precursor Z; Tetrahydrosarcinapterin; Adenylated molybdopterin; Guanylyl molybdenum cofactor; 6-Carboxy-5,6,7,8-tetrahydropterin; 7-Carboxy-7-carbaguanine; L-threo-Tetrahydrobiopterin; 4-(beta-D-Ribofuranosyl)aniline 5'-phosphate; N-[(7,8-Dihydropterin-6-yl)methyl]-4-(beta-D-ribofuranosyl)aniline 5'-phosphate; 7,8-Dihydroneopterin 2'-phosphate; 7,8-Dihydroneopterin 2',3'-cyclic phosphate; 5,6,7,8-Tetrahydromonapterin; 7,8-Dihydromonapterin; 7,8-Dihydroxanthopterin; 7,8-Dihydromonapterin 3'-triphosphate; 4-(beta-D-Ribofuranosyl)phenol 5'-phosphate; (8S)-3',8-Cyclo-7,8-dihydroguanosine 5'-triphosphate; Cytidylyl molybdenum cofactor; Thio-molybdenum cofactor; 6-(1'-Hydroxy-2'-oxopropyl)-tetrahydropterin

Related pathways:
Purine metabolism; Benzoate degradation; Phenylalanine, tyrosine and tryptophan biosynthesis; One carbon pool by folate; Methane metabolism
